Path2Models BMID000000141965: Thiamine metabolism
Organism: Acidiphilium cryptum (strain JF-5)
11 reactions and 14 genes.
The model assigns no subsystems; reactions are grouped by the KEGG pathway of their KEGG reaction, so a group may be only a fragment of its pathway. Arrows are two-way because the pipeline did not curate directions.

1. glycine oxidase, EC 1.4.3.19
   2-iminoacetate <=> glycine  (intracellular)
   Genes: Acry_0964

2. L-cysteine:[ThiI] sulfurtransferase, EC 2.8.1.7
   L-cysteine zwitterion + [Enzyme]-cysteine <=> L-alanine zwitterion + [Enzyme]-S-sulfanylcysteine  (intracellular)
   Genes: Acry_1766 or Acry_2269

3. ATP:4-amino-2-methyl-5-phosphomethylpyrimidine phosphotransferase, EC 2.7.4.7
   2-Methyl-4-amino-5-hydroxymethylpyrimidine diphosphate + ADP <=> ATP + 4-amino-2-methyl-5-phosphonatomethylpyrimidine(2-)  (intracellular)
   Genes: Acry_0818 or MetaCyc_GHET_830_MONOMER

4. ATP:4-amino-5-hydroxymethyl-2-methylpyrimidine 5-phosphotransferase, EC 2.7.1.49
   H(+) + ADP + 4-amino-2-methyl-5-phosphonatomethylpyrimidine(2-) <=> ATP + 4-amino-5-hydroxymethyl-2-methylpyrimidine  (intracellular)
   Genes: Acry_0818 or MetaCyc_GHET_830_MONOMER

5. R03472
   4-amino-5-hydroxymethyl-2-methylpyrimidine <=> 5-amino-1-(5-phosphonato-D-ribosyl)imidazol-3-ium  (intracellular)
   Genes: Acry_0965

6. 2-methyl-4-amino-5-hydroxymethylpyrimidine-diphosphate:4-methyl-5-(2-phosphoethyl)-thiazole 2-methyl-4-aminopyridine-5-methenyltransferase, EC 2.5.1.3
   H(+) + 2-Methyl-4-amino-5-hydroxymethylpyrimidine diphosphate + 4-methyl-5-(2-phosphonatooxyethyl)thiazole(2-) <=> diphosphate(3-) + thiamine(1+) monophosphate(2-)  (intracellular)
   Genes: Acry_0381 or Acry_2053 or MetaCyc_GHET_2090_MONOMER or MetaCyc_GHET_388_MONOMER

7. ATP:thiamin-phosphate phosphotransferase, EC 2.7.4.16
   ATP + thiamine(1+) monophosphate(2-) <=> ADP + Thiamine diphosphate  (intracellular)
   Genes: Acry_2116 or MetaCyc_GHET_2153_MONOMER

8. Thiamin diphosphate phosphohydrolase, EC 3.6.1.15
   H2O + Thiamine diphosphate <=> H(+) + thiamine(1+) monophosphate(2-) + phosphate  (intracellular)
   Genes: Acry_2116

9. 1-Deoxy-D-xylulose-5-phosphate pyruvate-lyase (carboxylating), EC 2.2.1.7
   H(+) + pyruvate + D-glyceraldehyde 3-phosphate <=> CO(2) + 1-deoxy-D-xylulose 5-phosphate(2-)  (intracellular)
   Genes: Acry_1833 or MetaCyc_GHET_1867_MONOMER

10. ATP:4-methyl-5-(2-hydroxyethyl)-thiazole 2-phosphotransferase, EC 2.7.1.50
   H(+) + ADP + 4-methyl-5-(2-phosphonatooxyethyl)thiazole(2-) <=> ATP + 5-(2-hydroxyethyl)-4-methylthiazole  (intracellular)
   Genes: MetaCyc_GHET_388_MONOMER

11. 2-(2-carboxy-4-methylthiazol-5-yl)ethyl phosphate isomerase, EC 5.3.99.10
   2-(2-carboxy-4-methylthiazol-5-yl)ethyl phosphate <=> (R,Z)- 2-(2-carboxy-4-methylthiazol-5(2H)-ylidene)ethyl phosphate  (intracellular)

Genes: Acry_2116, MetaCyc_GHET_2153_MONOMER, Acry_0964, Acry_1766, Acry_2269, Acry_0965, Acry_0818, MetaCyc_GHET_830_MONOMER, Acry_0381, Acry_2053, MetaCyc_GHET_2090_MONOMER, MetaCyc_GHET_388_MONOMER, Acry_1833, MetaCyc_GHET_1867_MONOMER